Bacillus sp. BD59S

Carbohydrate-active enzymes of this genome, by CAZy family (locus or protein name [GenBank protein]).
Taxonomy ID: 2499213
Lineage: cellular organisms; Bacteria; Bacillati; Bacillota; Bacilli; Caryophanales; Bacillaceae; Bacillus; unclassified Bacillus (in: firmicutes)
Glycoside Hydrolases (GH) in 30 proteins; GlycosylTransferases (GT) in 47 proteins; Carbohydrate Esterases (CE) in 12 proteins; Auxiliary Activitys (AA) in 2 proteins; Carbohydrate-Binding Modules (CBM) in 17 proteins

GH1 (1): EKQ63_06500 (AscB) [QDQ04762.1]
GH4 (1): EKQ63_27480 [QDQ08647.1]
GH8 (1): EKQ63_14215 [QDQ06192.1]
GH13 (5): EKQ63_04900 (TreC) [QDQ04465.1]; EKQ63_07490 [QDQ04947.1]; EKQ63_03805 [QDQ04269.1]; EKQ63_18135 (AmyS) [QDQ06913.1]; EKQ63_21315 [QDQ07509.1]
GH18 (1): EKQ63_19850 [QDQ07224.1]
GH18+CBM2 (1): EKQ63_03885 [QDQ04285.1]
GH23 (3): EKQ63_09945 [QDQ05415.1]; EKQ63_00705 [QDQ03726.1]; EKQ63_01110 [QDQ03805.1]
GH25 (2): EKQ63_14915 [QDQ06317.1]; EKQ63_19345 [QDQ07130.1]
GH32 (1): EKQ63_01410 [QDQ03853.1]
GH73 (1): EKQ63_10440 [QDQ05510.1]
GH78 (1): EKQ63_12235 [QDQ05838.1]
GH126 (1): EKQ63_27540 [QDQ08659.1]
GH170 (3): EKQ63_05825 [QDQ04634.1]; EKQ63_05655 [QDQ04601.1]; EKQ63_05685 [QDQ04607.1]
GHnc (3): EKQ63_11180 [QDQ05650.1]; EKQ63_17160 [QDQ06733.1]; EKQ63_28740 [QDQ08888.1]
GT1 (5): EKQ63_14800 [QDQ06294.1]; EKQ63_11655 [QDQ05736.1]; EKQ63_01500 [QDQ03867.1]; EKQ63_14030 [QDQ06158.1]; EKQ63_16330 [QDQ06588.1]
GT2 (11): EKQ63_07725 [QDQ04993.1]; EKQ63_09580 [QDQ05345.1]; EKQ63_17875 [QDQ06866.1]; EKQ63_07745 [QDQ04997.1]; EKQ63_12435 [QDQ05873.1]; EKQ63_28615 [QDQ08864.1]; EKQ63_28625 [QDQ08866.1]; EKQ63_28660 [QDQ08872.1]; EKQ63_27775 [QDQ08706.1]; EKQ63_27615 [QDQ08674.1]; EKQ63_27800 [QDQ08711.1]
GT2+GT2 (3): EKQ63_04185 [QDQ04344.1]; EKQ63_04200 [QDQ04347.1]; EKQ63_11040 [QDQ05625.1]
GT4 (6): EKQ63_09585 [QDQ05346.1]; EKQ63_09330 (BshA) [QDQ05298.1]; EKQ63_27790 (fragment) [QDQ08709.1]; EKQ63_28585 [QDQ09144.1]; EKQ63_25325 [QDQ08265.1]; EKQ63_28760 [QDQ08892.1]
GT4+GT2 (1): EKQ63_03300 [QDQ04176.1]
GT5 (1): EKQ63_25860 (GlgA) [QDQ08365.1]
GT26 (2): EKQ63_15195 [QDQ06371.1]; EKQ63_28580 [QDQ08858.1]
GT28 (2): EKQ63_04215 [QDQ04350.1]; EKQ63_20780 (MurG) [QDQ07406.1]
GT35 (1): EKQ63_25855 (GlgP) [QDQ08364.1]
GT51 (6): EKQ63_04455 [QDQ04381.1]; EKQ63_12725 [QDQ05927.1]; EKQ63_09400 [QDQ05312.1]; EKQ63_07030 [QDQ04860.1]; EKQ63_08930 [QDQ05223.1]; EKQ63_28355 [QDQ08813.1]
GT102 (1): EKQ63_12440 [QDQ05874.1]
GT119 (5): EKQ63_20785 (SpovE) [QDQ07407.1]; EKQ63_20975 [QDQ07443.1]; EKQ63_22060 [QDQ07650.1]; EKQ63_07720 [QDQ04992.1]; EKQ63_06880 [QDQ04830.1]
GT121 (1): EKQ63_09575 [QDQ05344.1]
GTnc (1): EKQ63_27795 [QDQ08710.1]
CE4 (10): EKQ63_02585 (PdaB) [QDQ04063.1]; EKQ63_11140 [QDQ05643.1]; EKQ63_01460 [QDQ03860.1]; EKQ63_10550 [QDQ05530.1]; EKQ63_11210 [QDQ05655.1]; EKQ63_04095 (PdaA) [QDQ04326.1]; EKQ63_18990 (PdaB) [QDQ07065.1]; EKQ63_15575 [QDQ06444.1]; EKQ63_20255 [QDQ07303.1]; EKQ63_27455 [QDQ08642.1]
CE9 (1): EKQ63_21530 (NagA) [QDQ09107.1]
CE14 (1): EKQ63_09325 (Bshb1) [QDQ05297.1]
AA10 (1): EKQ63_14950 [QDQ06324.1]
AA10+CBM5 (1): EKQ63_14795 [QDQ06293.1]
CBM13 (2): EKQ63_01050 [QDQ03793.1]; EKQ63_18505 [QDQ09092.1]
CBM32 (1): EKQ63_01425 [QDQ03855.1]
CBM34+GH13 (1): EKQ63_21310 [QDQ07508.1]
CBM41+CBM48+GH13 (1): EKQ63_14480 (PulA) [QDQ06240.1]
CBM48+GH13 (1): EKQ63_25875 [QDQ08368.1]
CBM50 (4): EKQ63_09050 [QDQ05246.1]; EKQ63_09085 [QDQ05252.1]; EKQ63_23670 (ExsA) [QDQ07953.1]; EKQ63_23830 (SpoviD) [QDQ07983.1]
CBM50+CBM50 (1): EKQ63_20030 [QDQ07260.1]
CBM50+CBM50+GH18 (1): EKQ63_18930 [QDQ07053.1]
CBM68+CBM48+GH13 (1): EKQ63_25010 (PulA) [QDQ08208.1]